EMBL GEMs Fulvivirga imtechensis AK7: Aromatic Compound degradation
Organism: Fulvivirga imtechensis AK7
3 reactions and 1 gene.
The model file names no subsystems; reactions are grouped by the subsystem or pathway that their identifiers have in BiGG, VMH, KEGG or MetaCyc, so a group may be only a fragment of its pathway.

- 4-Hydroxybenzoate + ATP + CoA → AMP + Diphosphate + 4 hydroxybenoyl CoA in the cytosol. 4-hydroxybenzoate--coenzyme A ligase (EC 6.2.1.27), no gene assigned.
- 4-Hydroxybenzoate + Succinyl-CoA ⇌ Succinate + 4 hydroxybenoyl CoA in the cytosol. Succinyl:4-hydroxybenzoate CoA transferase, encoded by WP_009579436.1.
- 4 H+ + Succinyl-CoA + Benzoate ⇌ Succinate + Benzoyl-CoA in the cytosol. Succinyl:benzoate CoA transferase, encoded by WP_009579436.1.